Pyridoxal 5'-phosphate salvage in Chitinophaga tropicalis

Class: Cofactor metabolism. Proteins placed by automatic annotation (unreviewed entries).

Sub-pathway: pyridoxal 5'-phosphate from pyridoxine 5'-phosphate
Step 1 of 1: pyridoxal 5'-phosphate synthase (EC 1.4.3.5). Genes: pdxH (GO493_03250, A0A7K1TYT6)
  pyridoxine 5'-phosphate + O2 = pyridoxal 5'-phosphate + H2O2 [RHEA:15149]
  pyridoxamine 5'-phosphate + O2 + H2O = pyridoxal 5'-phosphate + H2O2 + NH4(+) [RHEA:15817]
